L-arabinose degradation via L-arabinitol in Aspergillus leporis

Class: Carbohydrate degradation. Proteins placed by automatic annotation (unreviewed entries).

Sub-pathway: D-xylulose 5-phosphate from L-arabinose (fungal route)
Step 4 of 5: D-xylulose reductase (EC 1.1.1.9). Genes: BDV29DRAFT_193529 (A0A5N5WRI0), BDV29DRAFT_30738 (A0A5N5WS97), BDV29DRAFT_170507 (A0A5N5X6I7)
  xylitol + NAD(+) = D-xylulose + NADH + H(+) [RHEA:20433]

Not placed at a step:
Other members. Genes: BDV29DRAFT_201035 (A0A5N5X6N4)
